Protein ubiquitination in Danaus chrysippus

Class: Protein modification. Proteins placed by automatic annotation (unreviewed entries).

Other members. Genes: DCHRY22_LOCUS639 (A0A8J2QBI3), DCHRY22_LOCUS1342 (A0A8J2QC50), DCHRY22_LOCUS2013 (A0A8J2QD82), DCHRY22_LOCUS2513 (A0A8J2QE69), DCHRY22_LOCUS2651 (A0A8J2QEH4), DCHRY22_LOCUS2934 (A0A8J2QEW9), DCHRY22_LOCUS3057 (A0A8J2QFA3), DCHRY22_LOCUS3324 (A0A8J2QFJ5), DCHRY22_LOCUS3576 (A0A8J2QG61), DCHRY22_LOCUS1920 (A0A8J2QGL5), DCHRY22_LOCUS3573 (A0A8J2QI70), DCHRY22_LOCUS2501 (A0A8J2QID4), DCHRY22_LOCUS5331 (A0A8J2QJJ8), DCHRY22_LOCUS5525 (A0A8J2QJW7), DCHRY22_LOCUS3083 (A0A8J2QKI8), DCHRY22_LOCUS7852 (A0A8J2QRL3), DCHRY22_LOCUS8119 (A0A8J2QSQ5), DCHRY22_LOCUS9954 (A0A8J2QU10), DCHRY22_LOCUS6302 (A0A8J2QUG5), DCHRY22_LOCUS9755 (A0A8J2QVZ5), DCHRY22_LOCUS10251 (A0A8J2QXE5), DCHRY22_LOCUS10854 (A0A8J2QY75), DCHRY22_LOCUS8115 (A0A8J2QYZ0), DCHRY22_LOCUS12831 (A0A8J2QZI4), DCHRY22_LOCUS11788 (A0A8J2R051), DCHRY22_LOCUS12816 (A0A8J2R1T7), DCHRY22_LOCUS12910 (A0A8J2R3K3), DCHRY22_LOCUS15648 (A0A8J2R5G9), DCHRY22_LOCUS15652 (A0A8J2R817), DCHRY22_LOCUS15285 (A0A8J2R8J4), DCHRY22_LOCUS15381 (A0A8J2R8P8), DCHRY22_LOCUS15650 (A0A8J2R905), DCHRY22_LOCUS16180 (A0A8J2R9U5), DCHRY22_LOCUS15649 (A0A8J2RDX4), DCHRY22_LOCUS1989 (A0A8J2VQK3), DCHRY22_LOCUS7377 (A0A8J2VSW9), DCHRY22_LOCUS11445 (A0A8J2VUM0), DCHRY22_LOCUS2005 (A0A8J2VYX4), DCHRY22_LOCUS2767 (A0A8J2VZM9), DCHRY22_LOCUS3055 (A0A8J2VZW4), DCHRY22_LOCUS6009 (A0A8J2W0D9), DCHRY22_LOCUS3859 (A0A8J2W0L1), DCHRY22_LOCUS7540 (A0A8J2W4H1), DCHRY22_LOCUS7549 (A0A8J2W4H3), DCHRY22_LOCUS15651 (A0A8J2W7S2), DCHRY22_LOCUS16210 (A0A8J2WDX0), DCHRY22_LOCUS15067 (A0A8J2WEL5), DCHRY22_LOCUS16211 (A0A8J2WFU8)
